Organism: Phormidesmis priestleyi ULC007. Proteins placed by automatic annotation (unreviewed entries).

Member: preQ1 synthase (EC 1.7.1.13). Genes: queF (C7B65_16090, A0A2T1DCP6)
  7-aminomethyl-7-carbaguanine + 2 NADP(+) = 7-cyano-7-carbaguanine + 2 NADPH + 3 H(+) [RHEA:13409]
Member: tRNA-guanosine(34) preQ1 transglycosylase (EC 2.4.2.29). Genes: tgt (C7B65_13285, A0A2T1DEU9)
  7-aminomethyl-7-carbaguanine + guanosine(34) in tRNA = 7-aminomethyl-7-carbaguanosine(34) in tRNA + guanine [RHEA:24104]
Member: S-adenosylmethionine:tRNA ribosyltransferase-isomerase (EC 2.4.99.17). Genes: queA (C7B65_21735, A0A2T1D7H0)
  7-aminomethyl-7-carbaguanosine(34) in tRNA + S-adenosyl-L-methionine = epoxyqueuosine(34) in tRNA + adenine + L-methionine + 2 H(+) [RHEA:32155]
Member: epoxyqueuosine reductase (EC 1.17.99.6). Genes: queG (C7B65_24340, A0A2T1D4V2)
  epoxyqueuosine(34) in tRNA + AH2 = queuosine(34) in tRNA + A + H2O [RHEA:32159]

Pathway: tRNA-queuosine biosynthesis (trna modification) in Phormidesmis priestleyi ULC007.
